Protein modification > protein folding > protein folding catalyst (Cyclophilin)
Arabidopsis thaliana, MapMan bin assignment (PLAZA 5.0)

Identifier: 18.13.1
Parent bin: Protein modification > protein folding

Genes assigned to this bin (23):
ROC5 AT2G21130 ROC4 AT3G55920 SQN ROC2 AT4G32420 CYP38 AT4G34960 ROC7 CYP71 AT2G38730 ROC3 AT1G01940 Pnsl5 AT3G22920 ROC1 AT3G15520 AT2G36130 PUB49 AT4G33060 CYP5 AT3G63400
